trans, trans-farnesyl diphosphate biosynthesis

Organism: Nelumbo nucifera
Source: SacredlotusCyc enzyme list, placed on PMN pathways by enzyme name (computationally predicted pathway/genome database)

Identifier: PWY-5123
Synonyms: FPP biosynthesis
Pathway class: All-Trans-Farnesyl-PP-Biosynthesis
Part of: superpathway of geranylgeranyldiphosphate biosynthesis I (via mevalonate); superpathway of geranylgeranyl diphosphate biosynthesis II (via MEP)
Linked pathways: prenyl diphosphate -> methylerythritol phosphate pathway I
Evidence in the reference record: experimental

Summary (from the reference record of this pathway):
General Information: Farnesyl pyrophosphate (FPP) is a crucial compound involved in the biosynthesis of a variety of terpenoids including sesquiterpenoids and sterols. Moreover, FPP is also used in posttranslational modifications of proteins (farnesylation) which is believed to act as a membrane attachment device. The biosynthesis of FPP is largely thought to occur in the cytosol where sesquiterpenoids and sterols are produced. This cytosolic FPP is synthesized from the condensation of DMAPP (dimethylallyl pyrophosphate) and two molecules of IPP (isopentenyl pyrophosphate) originating from the mevalonate pathway I [PMID 16179482, 11289612]. However, FPP is also found in other plant organelles (plastids and mitochondria [PMID 14630967, 16179482]) where IPP and DMAPP may also originate from the methylerythritol phosphate pathway I instead of the mevalonate pathway. The synthesis of FPP is the result of two head-to-tail condensation reactions: first GPP (geranyl pyrophosphate) is formed from the condensation of DMAPP and IPP; another IPP molecule is then added to form FPP.

Reaction steps:
1. prenyl diphosphate <=> 3-methylbut-3-en-1-yl diphosphate (EC 5.3.3.2; IPPISOM-RXN)
   enzyme: isopentenyl-diphosphate Delta-isomerase, encoded by LOC104599644, LOC104605414
2. prenyl diphosphate + 3-methylbut-3-en-1-yl diphosphate => geranyl diphosphate + diphosphate (EC 2.5.1.1; GPPSYN-RXN)
   enzyme: geranyl diphosphate synthase, encoded by LOC104610233, LOC104603687
3. geranyl diphosphate + 3-methylbut-3-en-1-yl diphosphate => (2E,6E)-farnesyl diphosphate + diphosphate (EC 2.5.1.10; FPPSYN-RXN)
   enzyme: farnesyl diphosphate synthase, encoded by LOC104594300, LOC104588689, LOC104603687
   follows step 1

Genes (6): LOC104599644, LOC104605414, LOC104610233, LOC104603687, LOC104594300, LOC104588689
